Lipid metabolism > lipid degradation > fatty acid degradation > peroxisomal long-chain acyl-CoA synthetase (LACS6/7)
Populus trichocarpa, MapMan bin assignment (PLAZA 5.0)

Identifier: 5.7.3.1
Parent bin: Lipid metabolism > lipid degradation > fatty acid degradation

Genes assigned to this bin (2):
- LOC7459032 (long chain acyl-CoA synthetase 6, peroxisomal)
- LOC7481757 (long chain acyl-CoA synthetase 7, peroxisomal)
